Tetrahydrofolate interconversion in Trichoderma longibrachiatum ATCC 18648

Class: One-carbon metabolism. Proteins placed by automatic annotation (unreviewed entries).

Member: glycine hydroxymethyltransferase (EC 2.1.2.1). Genes: M440DRAFT_1400935 (A0A2T4C4U7), M440DRAFT_1430049 (A0A2T4C7E3)
  (6R)-5,10-methylene-5,6,7,8-tetrahydrofolate + glycine + H2O = (6S)-5,6,7,8-tetrahydrofolate + L-serine [RHEA:15481]
Member: formate--tetrahydrofolate ligase (EC 6.3.4.3). Genes: M440DRAFT_1321488 (A0A2T4CHN6)
  (6S)-5,6,7,8-tetrahydrofolate + formate + ATP = (6R)-10-formyltetrahydrofolate + ADP + phosphate [RHEA:20221]
Other members. Genes: M440DRAFT_1420061 (A0A2T4CDT7), M440DRAFT_1324962 (A0A2T4CGN4)
